Organism: Tenacibaculum holothuriorum. Proteins placed by automatic annotation (unreviewed entries).

Sub-pathway: glycine from L-serine
Step 1 of 1: glycine hydroxymethyltransferase (EC 2.1.2.1). Genes: glyA (WH52_01500, A0A1Y2PI36)
  (6R)-5,10-methylene-5,6,7,8-tetrahydrofolate + glycine + H2O = (6S)-5,6,7,8-tetrahydrofolate + L-serine [RHEA:15481]

Pathway: glycine biosynthesis (amino-acid biosynthesis) in Tenacibaculum holothuriorum.
